Pathway: Lipoic acid metabolism - Francisella orientalis Toba 04
KEGG pathway fna00785
Organism: Francisella orientalis Toba 04 (Prokaryotes > Bacteria > other Gammaproteobacteria > Francisella)
The steps and any description are KEGG's general ones. This genome's genes are matched to them by orthology.
Class: Metabolism > Metabolism of cofactors and vitamins

## Pyruvate oxidation, pyruvate => acetyl-CoA (module M00307, complete in this genome)
1. Pyruvate + Thiamin diphosphate => 2-(alpha-Hydroxyethyl)thiamine diphosphate. Pyruvate + Thiamin diphosphate <=> 2-(alpha-Hydroxyethyl)thiamine diphosphate + CO2 (R00014, EC 1.2.4.1). Catalysed by pyruvate dehydrogenase E1 component: OOM_0731.
2. 2-(alpha-Hydroxyethyl)thiamine diphosphate + Enzyme N6-(lipoyl)lysine <=> [Dihydrolipoyllysine-residue acetyltransferase] S-acetyldihydrolipoyllysine + Thiamin diphosphate (R03270, EC 1.2.4.1). Catalysed by pyruvate dehydrogenase E1 component: OOM_0731.
3. [Dihydrolipoyllysine-residue acetyltransferase] S-acetyldihydrolipoyllysine => Acetyl-CoA + Enzyme N6-(dihydrolipoyl)lysine. Acetyl-CoA + Enzyme N6-(dihydrolipoyl)lysine <=> CoA + [Dihydrolipoyllysine-residue acetyltransferase] S-acetyldihydrolipoyllysine (R02569, EC 2.3.1.12). Catalysed by pyruvate dehydrogenase E2 component (dihydrolipoyllysine-residue acetyltransferase): OOM_0732.
Alternative to steps 1-3: Pyruvate => Acetyl-CoA. Pyruvate + CoA + NAD+ <=> Acetyl-CoA + CO2 + NADH + H+ (R00209, EC 1.2.1.104). Catalysed by pyruvate dehydrogenase E1 component: OOM_0731; dihydrolipoyl dehydrogenase: OOM_0733; pyruvate dehydrogenase E2 component (dihydrolipoyllysine-residue acetyltransferase): OOM_0732.
4. Enzyme N6-(dihydrolipoyl)lysine <=> Enzyme N6-(lipoyl)lysine. Enzyme N6-(dihydrolipoyl)lysine + NAD+ <=> Enzyme N6-(lipoyl)lysine + NADH + H+ (R07618, EC 1.8.1.4). Catalysed by dihydrolipoyl dehydrogenase: OOM_0733.

## Lipoic acid biosynthesis, plants and bacteria, octanoyl-ACP => dihydrolipoyl-E2/H (module M00881, complete in this genome)
1. Octanoyl-[acp] => [Lipoyl-carrier protein E2]-N6-octanoyl-L-lysine. Octanoyl-[acp] + Lipoyl-carrier protein E2 <=> [Lipoyl-carrier protein E2]-N6-octanoyl-L-lysine + Acyl-carrier protein (R12427, EC 2.3.1.181). Catalysed by lipoyl(octanoyl) transferase: OOM_0964.
2. [Lipoyl-carrier protein E2]-N6-octanoyl-L-lysine => Enzyme N6-(dihydrolipoyl)lysine. [Lipoyl-carrier protein E2]-N6-octanoyl-L-lysine + [Fe-S] cluster scaffold protein carrying a [4Fe-4S]2+ cluster + 2 S-Adenosyl-L-methionine + 2 Reduced [2Fe-2S] ferredoxin + 8 H+ <=> Enzyme N6-(dihydrolipoyl)lysine + [Fe-S] cluster scaffold protein + 2 Hydrogen sulfide + 4 Fe2+ + 2 L-Methionine + 2 5'-Deoxyadenosine + 2 Oxidized [2Fe-2S] ferredoxin (R12423, EC 2.8.1.8). Catalysed by lipoyl synthase: OOM_1350.
3. From the substrate of step 1: Octanoyl-[acp] => [Glycine cleavage system H]-N6-octanoyl-L-lysine. Octanoyl-[acp] + Glycine cleavage system H <=> [Glycine cleavage system H]-N6-octanoyl-L-lysine + Acyl-carrier protein (R12428, EC 2.3.1.181). Catalysed by lipoyl(octanoyl) transferase: OOM_0964.
4. [Glycine cleavage system H]-N6-octanoyl-L-lysine => Dihydrolipoylprotein. [Glycine cleavage system H]-N6-octanoyl-L-lysine + [Fe-S] cluster scaffold protein carrying a [4Fe-4S]2+ cluster + 2 S-Adenosyl-L-methionine + 2 Reduced [2Fe-2S] ferredoxin + 8 H+ <=> Dihydrolipoylprotein + [Fe-S] cluster scaffold protein + 2 Hydrogen sulfide + 4 Fe2+ + 2 L-Methionine + 2 5'-Deoxyadenosine + 2 Oxidized [2Fe-2S] ferredoxin (R12424, EC 2.8.1.8). Catalysed by lipoyl synthase: OOM_1350.

## Glycine cleavage system (module M00621, complete in this genome)
1. Glycine + Lipoylprotein <=> [Protein]-S8-aminomethyldihydrolipoyllysine + CO2 (R03425, EC 1.4.4.2). Catalysed by glycine cleavage system P protein (glycine dehydrogenase) subunit 1: OOM_1071; glycine cleavage system P protein (glycine dehydrogenase) subunit 2: OOM_1072.
2. [Protein]-S8-aminomethyldihydrolipoyllysine + Tetrahydrofolate <=> Dihydrolipoylprotein + 5,10-Methylenetetrahydrofolate + Ammonia (R04125, EC 2.1.2.10). Catalysed by glycine cleavage system T protein (aminomethyltransferase): OOM_1069.
3. Dihydrolipoylprotein <=> Lipoylprotein. Dihydrolipoylprotein + NAD+ <=> Lipoylprotein + NADH + H+ (R03815, EC 1.8.1.4). Catalysed by dihydrolipoyl dehydrogenase: OOM_0733.
4. From the substrate of step 2: Glycine + Tetrahydrofolate => Ammonia + 5,10-Methylenetetrahydrofolate. Glycine + Tetrahydrofolate + NAD+ <=> 5,10-Methylenetetrahydrofolate + Ammonia + CO2 + NADH + H+ (R01221, EC 1.4.1.27). Catalysed by glycine cleavage system P protein (glycine dehydrogenase) subunit 1: OOM_1071; glycine cleavage system P protein (glycine dehydrogenase) subunit 2: OOM_1072; dihydrolipoyl dehydrogenase: OOM_0733; glycine cleavage system T protein (aminomethyltransferase): OOM_1069; glycine cleavage system H protein: OOM_1070, OOM_1638.

## Further reactions
2-Oxoglutarate + Thiamin diphosphate => 3-Carboxy-1-hydroxypropyl-ThPP. 2-Oxoglutarate + Thiamin diphosphate <=> 3-Carboxy-1-hydroxypropyl-ThPP + CO2 (R00621, EC 1.2.4.2). Catalysed by 2-oxoglutarate dehydrogenase E1 component: OOM_0571.
3-Carboxy-1-hydroxypropyl-ThPP + Enzyme N6-(lipoyl)lysine <=> [Dihydrolipoyllysine-residue succinyltransferase] S-succinyldihydrolipoyllysine + Thiamin diphosphate (R03316, EC 1.2.4.2). Catalysed by 2-oxoglutarate dehydrogenase E1 component: OOM_0571.
[Dihydrolipoyllysine-residue succinyltransferase] S-glutaryldihydrolipoyllysine => Enzyme N6-(dihydrolipoyl)lysine + Glutaryl-CoA. Glutaryl-CoA + Enzyme N6-(dihydrolipoyl)lysine <=> CoA + [Dihydrolipoyllysine-residue succinyltransferase] S-glutaryldihydrolipoyllysine (R02571, EC 2.3.1.61). Catalysed by 2-oxoglutarate dehydrogenase E2 component (dihydrolipoamide succinyltransferase): OOM_0572.
[Dihydrolipoyllysine-residue succinyltransferase] S-succinyldihydrolipoyllysine => Succinyl-CoA + Enzyme N6-(dihydrolipoyl)lysine. Succinyl-CoA + Enzyme N6-(dihydrolipoyl)lysine <=> CoA + [Dihydrolipoyllysine-residue succinyltransferase] S-succinyldihydrolipoyllysine (R02570, EC 2.3.1.61). Catalysed by 2-oxoglutarate dehydrogenase E2 component (dihydrolipoamide succinyltransferase): OOM_0572.
(R)-Lipoate => Lipoyl-AMP. ATP + (R)-Lipoate <=> Diphosphate + Lipoyl-AMP (R07770, EC 6.3.1.20). Catalysed by lipoate---protein ligase: OOM_1381.
Octanoic acid => [Lipoyl-carrier protein E2]-N6-octanoyl-L-lysine. ATP + Octanoic acid + Lipoyl-carrier protein E2 <=> [Lipoyl-carrier protein E2]-N6-octanoyl-L-lysine + AMP + Diphosphate (R12429, EC 6.3.1.20). Catalysed by lipoate---protein ligase: OOM_1381.
(R)-Lipoate => Lipoylprotein. ATP + (R)-Lipoate + Glycine cleavage system H <=> Lipoylprotein + AMP + Diphosphate (R12433, EC 6.3.1.20). Catalysed by lipoate---protein ligase: OOM_1381.
Dihydrolipoate => Dihydrolipoyl-AMP. ATP + Dihydrolipoate <=> Dihydrolipoyl-AMP + Diphosphate (R12434). Catalysed by lipoate---protein ligase: OOM_1381.
(R)-Lipoate => Enzyme N6-(lipoyl)lysine. ATP + (R)-Lipoate + Lipoyl-carrier protein E2 <=> Enzyme N6-(lipoyl)lysine + AMP + Diphosphate (R12449, EC 6.3.1.20). Catalysed by lipoate---protein ligase: OOM_1381.

## Modules complete in this genome
Glycine cleavage system (M00621)
Pyruvate oxidation, pyruvate => acetyl-CoA (M00307)
Lipoic acid biosynthesis, plants and bacteria, octanoyl-ACP => dihydrolipoyl-E2/H (M00881)
